Transport, Mitochondrial in Klebsiella quasipneumoniae
Subsystem of Klebsiella_quasipneumoniae_IIIF3SW_P1 (RamanLab/Metabolic-Modelling-of-the-ISS-Microbiome), a genome-scale metabolic model of Klebsiella quasipneumoniae. It holds 3 reactions.
The model file names no subsystems; reactions are grouped by the subsystem or pathway that their identifiers have in BiGG, VMH, KEGG or MetaCyc, so a group may be only a fragment of its pathway.

1. L-valine transport in via proton symport
   H+ [extracellular space] + L-Valine [extracellular space] -> L-Valine [cytosol] + H+ [cytosol]

2. L-tryptophan transport in via proton symport, EC 2.A.3.1.-
   L-Tryptophan [extracellular space] + H+ [extracellular space] -> L-Tryptophan [cytosol] + H+ [cytosol]

3. ARGt2
   H+ [extracellular space] + L-Arginine [extracellular space] -> H+ [cytosol] + L-Arginine [cytosol]